IMP biosynthesis via de novo pathway in Clavibacter lycopersici

Class: Purine metabolism. Proteins placed by automatic annotation (unreviewed entries).

Sub-pathway: IMP from 5-formamido-1-(5-phospho-D-ribosyl)imidazole-4-carboxamide
Step 1 of 1: IMP cyclohydrolase (EC 3.5.4.10); phosphoribosylaminoimidazolecarboxamide formyltransferase (EC 2.1.2.3). Genes: purH (DZG00_09780, A0A399T4G5)
  IMP + H2O = 5-formamido-1-(5-phospho-D-ribosyl)imidazole-4-carboxamide [RHEA:18445]
  (6R)-10-formyltetrahydrofolate + 5-amino-1-(5-phospho-beta-D-ribosyl)imidazole-4-carboxamide = 5-formamido-1-(5-phospho-D-ribosyl)imidazole-4-carboxamide + (6S)-5,6,7,8-tetrahydrofolate [RHEA:22192]

Sub-pathway: N(1)-(5-phospho-D-ribosyl)glycinamide from 5-phospho-alpha-D-ribose 1-diphosphate
Step 1 of 2: amidophosphoribosyltransferase (EC 2.4.2.14). Genes: purF (DZG00_13375, A0A399SXR9)
  5-phospho-beta-D-ribosylamine + L-glutamate + diphosphate = 5-phospho-alpha-D-ribose 1-diphosphate + L-glutamine + H2O [RHEA:14905]
Step 2 of 2: phosphoribosylamine--glycine ligase (EC 6.3.4.13). Genes: purD (DZG00_13300, A0A399SXX7)
  5-phospho-beta-D-ribosylamine + glycine + ATP = N(1)-(5-phospho-beta-D-ribosyl)glycinamide + ADP + phosphate + H(+) [RHEA:17453]

Sub-pathway: N(2)-formyl-N(1)-(5-phospho-D-ribosyl)glycinamide from N(1)-(5-phospho-D-ribosyl)glycinamide (10-formyl THF route)
Step 1 of 1: phosphoribosylglycinamide formyltransferase 1 (EC 2.1.2.2). Genes: purN (DZG00_09785, A0A399TAC9)
  N(1)-(5-phospho-beta-D-ribosyl)glycinamide + (6R)-10-formyltetrahydrofolate = N(2)-formyl-N(1)-(5-phospho-beta-D-ribosyl)glycinamide + (6S)-5,6,7,8-tetrahydrofolate + H(+) [RHEA:15053]

Sub-pathway: 5-amino-1-(5-phospho-D-ribosyl)imidazole from N(2)-formyl-N(1)-(5-phospho-D-ribosyl)glycinamide
Step 1 of 2: phosphoribosylformylglycinamidine synthase (EC 6.3.5.3). Genes: purS (DZG00_00610, A0A399TB45), purL (DZG00_00620, A0A399TE90)
  N(2)-formyl-N(1)-(5-phospho-beta-D-ribosyl)glycinamide + L-glutamine + ATP + H2O = 2-formamido-N(1)-(5-O-phospho-beta-D-ribosyl)acetamidine + L-glutamate + ADP + phosphate + H(+) [RHEA:17129]
Step 1 of 2: phosphoribosylformylglycinamidine synthase (EC 6.3.5.3); glutaminase (EC 3.5.1.2). Genes: purQ (DZG00_00615, A0A399TGK8)
  N(2)-formyl-N(1)-(5-phospho-beta-D-ribosyl)glycinamide + L-glutamine + ATP + H2O = 2-formamido-N(1)-(5-O-phospho-beta-D-ribosyl)acetamidine + L-glutamate + ADP + phosphate + H(+) [RHEA:17129]
  L-glutamine + H2O = L-glutamate + NH4(+) [RHEA:15889]
Step 2 of 2: phosphoribosylformylglycinamidine cyclo-ligase (EC 6.3.3.1). Genes: purM (DZG00_13370, A0A399SVM1)
  2-formamido-N(1)-(5-O-phospho-beta-D-ribosyl)acetamidine + ATP = 5-amino-1-(5-phospho-beta-D-ribosyl)imidazole + ADP + phosphate + H(+) [RHEA:23032]

Sub-pathway: 5-amino-1-(5-phospho-D-ribosyl)imidazole-4-carboxylate from 5-amino-1-(5-phospho-D-ribosyl)imidazole (N5-CAIR route)
Step 1 of 2: 5-(carboxyamino)imidazole ribonucleotide synthase (EC 6.3.4.18). Genes: purK (DZG00_09700, A0A399TAE3)
  5-amino-1-(5-phospho-beta-D-ribosyl)imidazole + hydrogencarbonate + ATP = 5-carboxyamino-1-(5-phospho-D-ribosyl)imidazole + ADP + phosphate + 2 H(+) [RHEA:19317]
Step 2 of 2: 5-(carboxyamino)imidazole ribonucleotide mutase (EC 5.4.99.18). Genes: purE (DZG00_04430, A0A399T8C2)
  5-carboxyamino-1-(5-phospho-D-ribosyl)imidazole + H(+) = 5-amino-1-(5-phospho-D-ribosyl)imidazole-4-carboxylate [RHEA:13193]

Sub-pathway: 5-amino-1-(5-phospho-D-ribosyl)imidazole-4-carboxamide from 5-amino-1-(5-phospho-D-ribosyl)imidazole-4-carboxylate
Step 1 of 2: phosphoribosylaminoimidazolesuccinocarboxamide synthase (EC 6.3.2.6). Genes: purC (DZG00_13295, A0A399SZP9)
  5-amino-1-(5-phospho-D-ribosyl)imidazole-4-carboxylate + L-aspartate + ATP = (2S)-2-[5-amino-1-(5-phospho-beta-D-ribosyl)imidazole-4-carboxamido]succinate + ADP + phosphate + 2 H(+) [RHEA:22628]

Sub-pathway: formate from 10-formyl-5,6,7,8-tetrahydrofolate
Step 1 of 1: formyltetrahydrofolate deformylase (EC 3.5.1.10). Genes: purU (DZG00_01860, A0A399TD47)
  (6R)-10-formyltetrahydrofolate + H2O = (6S)-5,6,7,8-tetrahydrofolate + formate + H(+) [RHEA:19833]
